Organism: Pseudomonas cremoricolorata. Proteins placed by automatic annotation (unreviewed entries).

Sub-pathway: S-adenosyl-L-methionine from L-methionine
Step 1 of 1: methionine adenosyltransferase (EC 2.5.1.6). Genes: metK (LK03_03515, A0A089WID3)
  L-methionine + ATP + H2O = S-adenosyl-L-methionine + phosphate + diphosphate [RHEA:21080]

Pathway: S-adenosyl-L-methionine biosynthesis (amino-acid biosynthesis) in Pseudomonas cremoricolorata.
